MapMan bin: RNA biosynthesis > RNA polymerase II-dependent transcription > transcription co-activation > SAGA complex > SPT recruitment module
Species: Digitaria exilis
Database: MapMan bin assignment (PLAZA 5.0)
Identifier: 15.3.4.3.3
Parent bin: RNA biosynthesis > RNA polymerase II-dependent transcription > transcription co-activation > SAGA complex
Child terms with annotated genes: RNA biosynthesis > RNA polymerase II-dependent transcription > transcription co-activation > SAGA complex > SPT recruitment module > assembly platform component TRA1 (4); RNA biosynthesis > RNA polymerase II-dependent transcription > transcription co-activation > SAGA complex > SPT recruitment module > component ADA1 (4); RNA biosynthesis > RNA polymerase II-dependent transcription > transcription co-activation > SAGA complex > SPT recruitment module > component SPT20/ADA5 (3); RNA biosynthesis > RNA polymerase II-dependent transcription > transcription co-activation > SAGA complex > SPT recruitment module > component HAF/TAF1 (2); RNA biosynthesis > RNA polymerase II-dependent transcription > transcription co-activation > SAGA complex > SPT recruitment module > component SPT3/TAF13 (2)

RNA biosynthesis > RNA polymerase II-dependent transcription > transcription co-activation > SAGA complex > SPT recruitment module > assembly platform component TRA1 (4):
Dexi2A01G0035130 Dexi2B01G0033900 Dexi2B01G0033890 Dexi2A01G0035140

RNA biosynthesis > RNA polymerase II-dependent transcription > transcription co-activation > SAGA complex > SPT recruitment module > component ADA1 (4):
Dexi3A01G0033710, Dexi3B01G0035200, Dexi9A01G0007660, Dexi9B01G0007310

RNA biosynthesis > RNA polymerase II-dependent transcription > transcription co-activation > SAGA complex > SPT recruitment module > component SPT20/ADA5 (3):
Dexi9A01G0024240 DexiUA01G0015360 Dexi9B01G0023900

RNA biosynthesis > RNA polymerase II-dependent transcription > transcription co-activation > SAGA complex > SPT recruitment module > component HAF/TAF1 (2):
Dexi4A01G0018750, Dexi4B01G0018390

RNA biosynthesis > RNA polymerase II-dependent transcription > transcription co-activation > SAGA complex > SPT recruitment module > component SPT3/TAF13 (2):
Dexi5B01G0015370, Dexi5A01G0015240
